Metarhizium_robertsii_ARSEF_23_GCF_000187425.2-O--146.28500620205529 (zoey-rw/soil_microbe_GEMs): Glycerophospholipid metabolism
Organism: Metarhizium robertsii ARSEF 23
11 reactions and 9 genes.
The model file names no subsystems; reactions are grouped by the subsystem or pathway that their identifiers have in BiGG, VMH, KEGG or MetaCyc, so a group may be only a fragment of its pathway.

reaction | equation | compartment | EC | gene rule | PMID
UF01470_C: CTP:ethanolamine-phosphate cytidylyltransferase (2.7.7.14) | CTP(4-) + O-phosphonatoethanaminium(1-) + H+ → CDP-ethanolamine(1-) + diphosphate(3-) | cytosol | 2.7.7.14 | XP_007824254.1 | -
UF01484_C: CDPethanolamine:1.2-diacylglycerol ethanolaminephosphotransferase (2.7.8.1) | 1,2-diacyl-sn-glycerol + CDP-ethanolamine(1-) → CMP(2-) + H+ + phosphatidylethanolamine zwitterion | cytosol | 2.7.8.1 | XP_007825161.1 or XP_007823550.1 | -
UF00835_C: S-adenosyl-L-methionine:phosphatidylethanolamine N-methyltransferase (2.1.1.17) | S-adenosyl-L-methionine zwitterion + phosphatidylethanolamine zwitterion ⇌ S-adenosyl-L-homocysteine zwitterion + 2 H+ + phosphatidyl-N-methylethanolamine | cytosol | 2.1.1.17 | XP_007822615.1 | -
UF00832_C: S-adenosyl-L-methionine:phosphatidyl-N-methylethanolamine N-methyltransferase (2.1.1.16|2.1.1.71) | S-adenosyl-L-methionine zwitterion + phosphatidyl-N-methylethanolamine ⇌ S-adenosyl-L-homocysteine zwitterion + 2 H+ + phosphatidyl-N,N-dimethylethanolamine | cytosol | 2.1.1.16, 2.1.1.71 | XP_007818393.1 | -
UF00833_C: S-adenosyl-L-methionine:phosphatidyl-N-dimethylethanolamine N-methyltransferase (2.1.1.16|2.1.1.71) | S-adenosyl-L-methionine zwitterion + phosphatidyl-N,N-dimethylethanolamine ⇌ S-adenosyl-L-homocysteine zwitterion + H+ + 1,2-diacyl-sn-glycero-3-phosphocholine | cytosol | 2.1.1.16, 2.1.1.71 | XP_007818393.1 | -
UF01488_C: L-1-phosphatidylethanolamine:L-serine phosphatidyltransferase (2.7.8.29) | phosphatidylethanolamine zwitterion + L-serine zwitterion → 3-sn-phosphatidyl-L-serine(1-) + ethanolaminium(1+) | cytosol | 2.7.8.29 | - | -
UF01478_C: CTP:phosphatidate cytidyltransferase (2.7.7.41) | CTP(4-) + H+ + phosphatidate → CDP-diacylglycerol(2-) + diphosphate(3-) | cytosol | 2.7.7.41 | XP_007819006.1 | -
UF01478_M: CTP:phosphatidate cytidyltransferase (2.7.7.41) | CTP(4-) + H+ + phosphatidate → CDP-diacylglycerol(2-) + diphosphate(3-) | mitochondrion | 2.7.7.41 | XP_007819006.1 | -
UF01491_M: CDP-diacylglycerol:sn-glycerol-3-phosphate 3-phosphatidyltransferase (2.7.8.5) | CDP-diacylglycerol(2-) + sn-glycerol 3-phosphate(2-) → CMP(2-) + 1-(3-sn-phosphatidyl)-sn-glycerol 3-phosphate + H+ | mitochondrion | 2.7.8.5 | XP_007817514.2 | -
UF01632_M: Phosphatidylglycerophosphate phosphohydrolase (3.1.3.27) | H2O + 1-(3-sn-phosphatidyl)-sn-glycerol 3-phosphate → phosphatidylglycerol(1-) + phosphate | mitochondrion | 3.1.3.27 | XP_007824593.2 | -
UF01701_C: sn-Glycero-3-phosphocholine glycerophosphohydrolase (3.1.4.2|3.1.4.46) | sn-glycero-3-phosphocholine + H2O → choline + sn-glycerol 3-phosphate(2-) + H+ | cytosol | 3.1.4.2, 3.1.4.46 | XP_007817959.2 | -

Genes: XP_007818393.1, XP_007822615.1, XP_007824254.1, XP_007819006.1, XP_007825161.1, XP_007823550.1, XP_007817514.2, XP_007824593.2, XP_007817959.2